EMBL GEMs Balneola vulgaris DSM 17893, a genome-scale metabolic model of Balneola vulgaris DSM 17893: subsystems with one or two reactions
The model file names no subsystems; reactions are grouped by the subsystem or pathway that their identifiers have in BiGG, VMH, KEGG or MetaCyc, so a group may be only a fragment of its pathway.

1. 2 succinyl 6 hydroxy 2 4 cyclohexadiene 1 carboxylate synthase, EC 2.2.1.9, 2.5.1.64, 4.1.1.71
   2-Oxoglutarate + H+ + Isochorismate -> 2-Succinyl-6-hydroxy-2,4-cyclohexadiene-1-carboxylate + CO2 + Pyruvate  (cytosol)
   Genes: WP_018127711.1
Subsystem: Ubiquinone and other terpenoid-quinone biosynthesis

1. 3 Hydroxyacyl ACPCoA Transacylase
   (R)-3-Hydroxytetradecanoyl-[acyl-carrier protein] + CoA <-> Acyl carrier protein + (R)-3-hydroxytetradecanoyl-coa  (cytosol)
2. 3R  3 Hydroxyacyl CoANADP oxidoreductase, EC 1.1.1.36
   3-Oxotetradecanoyl-CoA + H+ + NADPH <-> NADP+ + (R)-3-hydroxytetradecanoyl-coa  (cytosol)
   Genes: WP_018126429.1
Subsystem: PHAs Metabolism

1. 3-oxoadipyl-CoA thiolase, EC 2.3.1.174
   CoA + 3-Oxoadipyl-CoA -> Acetyl-CoA + Succinyl-CoA  (cytosol)
   Genes: WP_018128009.1
Subsystem: Benzoate degradation

1. Acyl-CoA dehydrogenase (butanoyl-CoA), EC 1.3.99.2
   Crotonoyl-CoA + H+ + NADH -> Butanoyl-CoA + NAD+  (cytosol)
   Genes: WP_026167206.1
2. Acyl-CoA dehydrogenase (hexanoyl-CoA), EC 1.3.1.44
   H+ + Trans-Hex-2-enoyl-CoA + NADH -> Hexanoyl-CoA (n-C6:0CoA) + NAD+  (cytosol)
   Genes: WP_018126998.1 or WP_026167206.1
Subsystem: Fatty Acid Degradation

1. Acetyl-CoA synthase (propionate), EC 6.2.1.17
   ATP + CoA + Propionate (n-C3:0) -> AMP + Propanoyl-CoA + Diphosphate  (cytosol)
   Genes: WP_018127876.1 or WP_018128120.1
Subsystem: Propanoate metabolism

1. Adenylate kinase (d form)
   DAMP + DATP <-> 2 DADP  (cytosol)
   Genes: WP_018128059.1
Subsystem: Nucleotides

1. Phosphoribosylaminoimidazole carboxylase, EC 4.1.1.21
   5-amino-1-(5-phospho-D-ribosyl)imidazole + CO2 <-> 5-amino-1-(5-phospho-D-ribosyl)imidazole-4-carboxylate + H+  (cytosol)
   Genes: WP_018126803.1 and WP_018126804.1
Subsystem: IMP Biosynthesis

1. D-alanine transaminase, EC 2.6.1.21
   2-Oxoglutarate + D-Alanine <-> D-Glutamate + Pyruvate  (cytosol)
   Genes: WP_018126322.1
Subsystem: Stickland Reaction

1. Alcohol dehydrogenase  glycerol  NADP, EC 1.1.1.72
   D-Glyceraldehyde + H+ + NADPH -> Glycerol + NADP+  (cytosol)
   Genes: WP_018126563.1
2. D-Glyceraldehyde dehydrogenase, EC 1.2.1.3
   D-Glyceraldehyde + H2O + NAD+ -> (R)-Glycerate + 2 H+ + NADH  (cytosol)
   Genes: WP_018126556.1 or WP_018128382.1
Subsystem: Glycerolipid metabolism

1. Peroxidase (multiple substrates), EC 1.11.1.7
   Hydrogen peroxide + Methanol -> Formaldehyde + 2 H2O  (cytosol)
   Genes: WP_018128094.1
2. Aldehyde dehydrogenase  formaldehyde  NAD, EC 1.2.1.46
   Formaldehyde + H2O + NAD+ -> Formate + 2 H+ + NADH  (cytosol)
   Genes: WP_018126556.1
Subsystem: Redox Metabolism

1. Aldehyde dehydrogenase (indole-3-acetaldehyde, NAD), EC 1.2.1.3
   H2O + NAD+ + Indole 3 acetaldehyde -> 2 H+ + NADH + Indole 3 acetate  (cytosol)
   Genes: WP_018128382.1
2. Tryptophan transaminase, EC 2.6.1.27
   2-Oxoglutarate + L-Tryptophan <-> L-Glutamate + Indolepyruvate  (cytosol)
   Genes: WP_018126324.1
Subsystem: Tryptophan metabolism

1. Anthranilate synthase 2, EC 4.1.3.27
   Chorismate + Ammonium -> Anthranilate + H+ + H2O + Pyruvate  (cytosol)
   Genes: WP_018126576.1 and WP_018126578.1
Subsystem: Phenylalanine, tyrosine and tryptophan biosynthesis

1. Betaine-aldehyde dehydrogenase, EC 1.2.1.8
   Betaine aldehyde + H2O + NAD+ -> Glycine betaine + 2 H+ + NADH  (cytosol)
   Genes: WP_018126556.1
2. Glycine-cleavage complex, EC 1.4.4.2
   Glycine + H+ + Lipoylprotein -> CO2 + S Aminomethyldihydrolipoylprotein  (cytosol)
Subsystem: Glycine, serine and threonine metabolism

1. R R  butanediol dehydrogenase, EC 1.1.1.4
   NAD+ + R R 2 3 Butanediol <-> H+ + NADH + R Acetoin  (cytosol)
   Genes: WP_018127111.1
2. HCO3 equilibration reaction, EC 4.2.1.1
   CO2 + H2O <-> H+ + Bicarbonate  (cytosol)
   Genes: none (spontaneous)
Subsystem: Butanoate metabolism

1. Choline dehydrogenase, EC 1.1.1.1
   Choline + NAD+ -> Betaine aldehyde + H+ + NADH  (cytosol)
2. D amino acid oxidase, EC 1.4.3.3
   D-Alanine + H2O + O2 -> Hydrogen peroxide + Ammonium + Pyruvate  (cytosol)
   Genes: WP_018127763.1
Subsystem: Other Amino Acid Metabolism

1. Deoxyadenosine kinase, EC 2.7.1.76
   ATP + Deoxyadenosine -> ADP + DAMP + H+  (cytosol)
   Genes: WP_018126284.1
2. Deoxyguanosine kinase, EC 2.7.1.113, 2.7.1.145, 2.7.1.74
   ATP + Deoxyguanosine -> ADP + DGMP + H+  (cytosol)
   Genes: WP_018128528.1
Subsystem: Purine metabolism

1. Dihydrodipicolinate reductase (NADH) reversible, EC 1.3.1.26
   2,3-Dihydrodipicolinate + H+ + NADH <-> NAD+ + 2,3,4,5-Tetrahydrodipicolinate  (cytosol)
   Genes: WP_018127827.1
Subsystem: Lysine biosynthesis

1. Dihydroneopterin aldolase
   Dihydroneopterin -> Glycolaldehyde + 2 Amino 4 hydroxy 6 hydroxymethyl 7 8 dihydropteridine  (cytosol)
   Genes: WP_018128530.1
2. Dihydropteroate synthase
   4-Aminobenzoate + 2 Amino 4 hydroxy 6 hydroxymethyl 7 8 dihydropteridine -> Dihydropteroate + H2O  (cytosol)
   Genes: WP_018127335.1
Subsystem: Folate biosynthesis

1. DHORD3, EC 1.3.3.1
   (S)-Dihydroorotate + Menaquinone 6 <-> Orotate + Menaquinol 6  (cytosol)
Subsystem: UTP/CTP de novo Synthesis

1. 1,2-Dihydroxy-1,2-dihydrophenylacetyl-CoA Hydratase/Isomerase/Ketothiolase complex
   CoA + 2 H2O + 1,2-Dihydroxy-1,2-dihydrophenylacetyl-CoA -> (3S)-3-Hydroxyadipyl-CoA + Acetyl-CoA + H+ + H2  (cytosol)
   Genes: WP_018128006.1 and WP_018128009.1 and WP_018128014.1
Subsystem: Phenylacetyl-CoA pathway

1. GTP cyclohydrolase II
   GTP + 3 H2O -> Formate + 2 H+ + Diphosphate + 2 5 Diamino 6 hydroxy 4 5 phosphoribosylamino pyrimidine  (cytosol)
   Genes: WP_018127368.1
2. Diaminohydroxyphosphoribosylaminopyrimidine deaminase
   H+ + H2O + 2 5 Diamino 6 hydroxy 4 5 phosphoribosylamino pyrimidine -> 5-Amino-6-(5'-phosphoribosylamino)uracil + Ammonium  (cytosol)
   Genes: WP_018128319.1
Subsystem: Riboflavin metabolism

1. Endoglucanase (beta-1,4 glc) (extracellular)
   124 H2O + Celluose (n=500 repeating units, beta-1,4 glc) -> 125 Cellulose (n=4 repeating units)  (extracellular space)
   Genes: WP_040368445.1
Subsystem: Cellulose Metabolism

1. Fatty acid  CoA ligase  hexadecanoate, EC 6.2.1.3
   ATP + CoA + Hexadecanoate (n-C16:0) -> AMP + Palmitoyl-CoA (n-C16:0CoA) + Diphosphate  (cytosol)
   Genes: WP_018127743.1 or WP_018127995.1
Subsystem: Fatty acid activation

1. Fatty acid biosynthesis (n-C20:0)
   3 H+ + Malonyl-[acyl-carrier protein] + 2 NADPH + Octadecanoyl-ACP (n-C18:0ACP) -> Acyl carrier protein + CO2 + H2O + 2 NADP+ + Eicosanoyl-ACP (n-C20:0)  (cytosol)
Subsystem: Fatty acid synthesis

1. FMN dependent monooxygenase  hexanesulfonate
   O2 + Flavin mononucleotide reduced + Hexanesulfonate -> FMN + H+ + H2O + Sulfite + Hexanal  (cytosol)
2. FMN dependent monooxygenase  taurine
   O2 + Taurine + Flavin mononucleotide reduced -> FMN + H+ + H2O + Sulfite + Aminoacetaldehyde  (cytosol)
Subsystem: Phosphate and sulfur

1. Quinon:iron(III) oxidoreductase
   2 Fe3+ [extracellular space] + Ubiquinol [cytosol] -> 2 Fe2+ [extracellular space] + 2 H+ [extracellular space] + Ubiquinone [cytosol]
Subsystem: Energy Metabolism

1. Glycine cleavage complex, EC 2.1.2.10
   5,6,7,8-Tetrahydrofolate + S Aminomethyldihydrolipoylprotein -> 5,10-Methylenetetrahydrofolate + Ammonium + Dihydrolipolprotein  (cytosol)
   Genes: WP_018127526.1
Subsystem: One carbon pool by folate

1. Beta-glucuronidase (tryptophanyl)
   H2O + Tryptophanyl-beta-D-glucuronide -> D-Glucuronate + H+ + L-Tryptophan  (cytosol)
2. Glucuronosyltransferase (tryptophanyl)
   L-Tryptophan + UDP-D-glucuronate <-> UDP + Tryptophanyl-beta-D-glucuronide  (cytosol)
Subsystem: Galactose metabolism

1. Glycolate dehydrogenase (NAD), EC 1.1.1.79
   Glyoxylate + H+ + NADH -> Glycolate + NAD+  (cytosol)
   Genes: WP_018127888.1
2. Glycolate dehydrogenase (NADP), EC 1.1.1.79
   Glyoxylate + H+ + NADPH -> Glycolate + NADP+  (cytosol)
   Genes: WP_018127888.1
Subsystem: Glyoxylate Metabolism

1. Glyoxalase I; Ni-dependent, EC 4.4.1.5
   (R)-S-Lactoylglutathione <-> Reduced glutathione + Methylglyoxal  (cytosol)
   Genes: WP_018126839.1
Subsystem: Calvin cycle/Pentose phosphate pathway

1. Glutathione peridoxase, EC 1.11.1.9
   2 Reduced glutathione + Hydrogen peroxide -> Oxidized glutathione + 2 H2O  (cytosol)
   Genes: WP_018128040.1
Subsystem: Glutathione metabolism

1. Isocitrate dehydrogenase (NAD), EC 1.1.1.41
   Isocitrate + NAD+ <-> 2-Oxoglutarate + CO2 + NADH  (cytosol)
   Genes: WP_018127219.1
Subsystem: Citrate cycle (TCA cycle)

1. LDH D1
   D-Lactate + Menaquinone 6 -> Pyruvate + Menaquinol 6  (cytosol)
   Genes: WP_018127309.1
Subsystem: Respiratory chain

1. Methylmalonate-semialdehyde dehydrogenase (propanol), EC 1.2.1.87
   CoA + NAD+ + Propanal <-> H+ + NADH + Propanoyl-CoA  (cytosol)
Subsystem: 1 2 Propanediol Catabolism

1. Ammomnium proton dissociation
   H+ + Ammonia <-> Ammonium  (cytosol)
   Genes: none (spontaneous)
Subsystem: Other

1. Nucleoside-triphosphatase (ATP), EC 3.6.4.9
   ATP + H2O -> ADP + H+ + Phosphate  (cytosol)
   Genes: WP_018126236.1 or WP_018126868.1 or WP_018128253.1
2. ATP maintenance requirement, EC 3.6.1.15, 3.6.1.3, 3.6.1.5
   ATP + H2O -> ADP + H+ + Phosphate  (cytosol)
   Genes: none (spontaneous)
Subsystem: Biomass and maintenance functions

1. Phenylacetyl-CoA oxygenase/reductase
   H2 + O2 + Phenylacetyl-CoA -> 1,2-Dihydroxy-1,2-dihydrophenylacetyl-CoA  (cytosol)
Subsystem: Phenylalanine metabolism

1. Polyphosphate kinase
   ATP + Diphosphate -> ADP + Inorganic triphosphate  (cytosol)
   Genes: WP_018128103.1
2. Polyphosphate kinase
   ATP + Phosphate -> ADP + Diphosphate  (cytosol)
   Genes: WP_018128103.1
Subsystem: Respiration

1. Pyridoxine oxidase, EC 1.4.3.5
   O2 + Pyridoxine -> Hydrogen peroxide + Pyridoxal  (cytosol)
   Genes: WP_018127001.1 or WP_051069997.1
Subsystem: Vitamin B6 metabolism

1. Pyridoxal oxidase, EC 1.4.3.5
   2 Hydrogen peroxide + Pyridoxamine -> 2 H2O + Ammonium + 0.5 O2 + Pyridoxal  (cytosol)
   Genes: WP_018127001.1
Subsystem: Pyridoxine Metabolism

1. Serine-pyruvate aminotransferase, EC 2.6.1.51
   Pyruvate + L-Serine <-> L-Alanine + Hydroxypyruvate  (cytosol)
Subsystem: Alanine, aspartate and glutamate metabolism

1. DTDP-4-dehydrorhamnose reductase, EC 1.1.1.133
   DTDP-L-rhamnose + NADP+ <-> DTDP-4-dehydro-6-deoxy-L-mannose + H+ + NADPH  (cytosol)
   Genes: WP_018127653.1
Subsystem: Lipopolysaccharide biosynthesis

1. Hydrogen peroxide reductase (thioredoxin), EC 1.11.1.16
   Hydrogen peroxide + Reduced thioredoxin -> 2 H2O + Oxidized thioredoxin  (cytosol)
   Genes: WP_018128040.1 or (WP_018126416.1 and WP_018127025.1)
Subsystem: Cofactor and Prosthetic Group Metabolism

1. L-allo-Threonine Aldolase, EC 4.1.2.5
   L-Allo-threonine -> Acetaldehyde + Glycine  (cytosol)
   Genes: WP_018126223.1 or WP_018127639.1
2. Threonine aldolase, EC 4.1.2.5
   L-Threonine -> Acetaldehyde + Glycine  (cytosol)
   Genes: WP_018126223.1 or WP_018127639.1
Subsystem: Glycine, serine, alanine, and threonine metabolism

1. Thiosulfate Reductase, EC 2.8.1.3
   2 Reduced glutathione + Thiosulfate <-> Oxidized glutathione + Hydrogen sulfide + Sulfite  (cytosol)
Subsystem: Sulfur metabolism

1. UDP-N-acetyl-D-glucosamine 2-epimerase (Hydrolysis), EC 5.1.3.7
   H2O + UDP-N-acetyl-D-glucosamine -> N-Acetyl-D-mannosamine + H+ + UDP  (cytosol)
   Genes: WP_018126587.1
Subsystem: Aminosugar metabolism